One subsystem of EMBL GEMs Fulvivirga imtechensis AK7, a genome-scale metabolic model of Fulvivirga imtechensis AK7: 70 reactions and 23 genes.
The model file names no subsystems; reactions are grouped by the subsystem or pathway that their identifiers have in BiGG, VMH, KEGG or MetaCyc, so a group may be only a fragment of its pathway.

reaction | equation | compartment | EC | gene rule | PMID
4 hydroxyphenylacetate transport in via proton symport periplasm | H+ [periplasm] + 4-Hydroxyphenylacetate [periplasm] -> H+ [cytosol] + 4-Hydroxyphenylacetate [cytosol] | several | - | - | -
D-alanyl-D-alanine (DalaDala) transport via ABC system (periplasm) | ATP [cytosol] + H2O [cytosol] + D-Alanyl-D-alanine [periplasm] -> ADP [cytosol] + D-Alanyl-D-alanine [cytosol] + H+ [cytosol] + Phosphate [cytosol] | several | - | - | -
Aerobactin transport via ABC system (periplasm) | ATP [cytosol] + H2O [cytosol] + Aerobactin [periplasm] -> ADP [cytosol] + Aerobactin [cytosol] + H+ [cytosol] + Phosphate [cytosol] | several | - | - | -
Arsenite transporter via sodium antiport (periplasm) | Arsenite [cytosol] + Sodium [periplasm] -> Sodium [cytosol] + Arsenite [periplasm] | several | - | WP_009577946.1 | -
Calcium transport via ABC system (periplasm) | ATP [cytosol] + H2O [cytosol] + Calcium [periplasm] -> ADP [cytosol] + Calcium [cytosol] + H+ [cytosol] + Phosphate [cytosol] | several | 3.6.3.8 | WP_009579392.1 | -
Cadmium (Cd+2) transport out via proton antiport (periplasm) | Cadmium [cytosol] + H+ [periplasm] + Potassium [periplasm] -> H+ [cytosol] + Potassium [cytosol] + Cadmium [periplasm] | several | - | WP_009578277.1 and WP_009578279.1 and WP_009578281.1 and WP_009581118.1 | -
CO2 transporter via diffusion (periplasm) | CO2 [periplasm] <-> CO2 [cytosol] | several | - | none (spontaneous) | -
Cobalt transport out via proton antiporter (periplasm) | Co2+ [cytosol] + H+ [periplasm] + Potassium [periplasm] -> H+ [cytosol] + Potassium [cytosol] + Co2+ [periplasm] | several | - | WP_009578277.1 and WP_009578279.1 and WP_009578281.1 and WP_009581118.1 | -
L-cysteine export via facilitated transport | L-Cysteine [cytosol] -> L-Cysteine [periplasm] | several | - | WP_009582821.1 | -
D-alanine transport in via proton symport (periplasm) | D-Alanine [periplasm] + H+ [periplasm] -> D-Alanine [cytosol] + H+ [cytosol] | several | - | - | -
D-arabinose transport via proton antiport (periplasm) | H+ [periplasm] + D Arabinose [cytosol] -> H+ [cytosol] + D Arabinose [periplasm] | several | - | WP_009577581.1 | -
Ethanol reversible transport via diffusion (periplasm) | Ethanol [periplasm] <-> Ethanol [cytosol] | several | - | none (spontaneous) | -
Fatty-acid--CoA ligase (isobutanoate transport via vectoral Co-A coupling) | ATP [cytosol] + Coenzyme A [cytosol] + H+ [periplasm] + Isobutyrate [periplasm] -> AMP [cytosol] + H+ [cytosol] + Diphosphate [cytosol] + Isobutyryl-CoA [cytosol] | several | - | - | -
Iron (III) transport via ABC system (GTP) (periplasm) | GTP [cytosol] + H2O [cytosol] + Fe3+ [periplasm] -> Fe3+ [cytosol] + GDP [cytosol] + H+ [cytosol] + Phosphate [cytosol] | several | - | WP_009583698.1 | -
Enterochelin transport2 via ABC system periplasm | ATP [cytosol] + Enterochelin [cytosol] + H2O [cytosol] -> ADP [cytosol] + H+ [cytosol] + Phosphate [cytosol] + Enterochelin [periplasm] | several | - | WP_009577771.1 | -
Sn-glycerol-3-phosphoglycerol transport via ABC system (periplasm) | ATP [cytosol] + H2O [cytosol] + Glycerophosphoglycerol [periplasm] -> ADP [cytosol] + Glycerophosphoglycerol [cytosol] + H+ [cytosol] + Phosphate [cytosol] | several | - | - | -
D-gluconate transport via proton symport, reversible (periplasm) | D-Gluconate [periplasm] + H+ [periplasm] <-> D-Gluconate [cytosol] + H+ [cytosol] | several | - | WP_009578012.1 | -
L-glutamate transport via proton symport, reversible (periplasm) | L-Glutamate [periplasm] + H+ [periplasm] <-> L-Glutamate [cytosol] + H+ [cytosol] | several | - | - | -
Glycerol-3-phosphate : phosphate antiporter (periplasm) | Phosphate [cytosol] + Glycerol 3-phosphate [periplasm] -> Glycerol 3-phosphate [cytosol] + Phosphate [periplasm] | several | - | - | -
Glycerol transport via channel (periplasm) | Glycerol [cytosol] <-> Glycerol [periplasm] | several | - | none (spontaneous) | -
H2O transport via diffusion (periplasm) | H2O [periplasm] <-> H2O [cytosol] | several | - | none (spontaneous) | -
Na+/myo-inositol symporter (periplasm) | Myo-Inositol [periplasm] + Sodium [periplasm] -> Myo-Inositol [cytosol] + Sodium [cytosol] | several | - | WP_009577876.1 | -
KDO(2)-lipid IV A transport via ABC system (periplasm) | ATP [cytosol] + H2O [cytosol] + KDO(2)-lipid IV(A) [cytosol] -> ADP [cytosol] + H+ [cytosol] + Phosphate [cytosol] + KDO(2)-lipid IV(A) [periplasm] | several | - | WP_040496975.1 or WP_083867505.1 | -
L-lysine transport out via proton antiport (cytoplasm to periplasm) | L-Lysine [cytosol] + H+ [periplasm] -> H+ [cytosol] + L-Lysine [periplasm] | several | - | WP_009581035.1 | -
Maltohexaose transport via ABC system (periplasm) | ATP [cytosol] + H2O [cytosol] + Maltohexaose [periplasm] -> ADP [cytosol] + H+ [cytosol] + Maltohexaose [cytosol] + Phosphate [cytosol] | several | - | - | -
Methanol reversible transport via diffusion (periplasm) | Methanol [periplasm] <-> Methanol [cytosol] | several | - | none (spontaneous) | -
Nickel transport out via antiport (periplasm) | Nickel [cytosol] + H+ [periplasm] + Potassium [periplasm] -> H+ [cytosol] + Potassium [cytosol] + Nickel [periplasm] | several | - | WP_009578277.1 and WP_009578279.1 and WP_009578281.1 and WP_009581118.1 | -
Nitrate transport in via proton symport (periplasm) | H+ [periplasm] + Nitrate [periplasm] -> H+ [cytosol] + Nitrate [cytosol] | several | - | WP_009579668.1 | -
Oxalate:Formate antiporter (periplasm) | Formate [cytosol] + Oxalate [periplasm] <-> Oxalate [cytosol] + Formate [periplasm] | several | - | - | -
Phosphatidate transport via ABC system (n-C12:0, periplasm) | ATP [cytosol] + H2O [cytosol] + 1,2-didodecanoyl-sn-glycerol 3-phosphate [cytosol] -> ADP [cytosol] + H+ [cytosol] + Phosphate [cytosol] + 1,2-didodecanoyl-sn-glycerol 3-phosphate [periplasm] | several | - | WP_040496975.1 or WP_083867505.1 | -
Phosphatidate transport via ABC system (n-C14:0, periplasm) | ATP [cytosol] + H2O [cytosol] + 1,2-ditetradecanoyl-sn-glycerol 3-phosphate [cytosol] -> ADP [cytosol] + H+ [cytosol] + Phosphate [cytosol] + 1,2-ditetradecanoyl-sn-glycerol 3-phosphate [periplasm] | several | - | WP_040496975.1 or WP_083867505.1 | -
Phosphatidate transport via ABC system (n-C14:1, periplasm) | ATP [cytosol] + H2O [cytosol] + 1,2-ditetradec-7-enoyl-sn-glycerol 3-phosphate [cytosol] -> ADP [cytosol] + H+ [cytosol] + Phosphate [cytosol] + 1,2-ditetradec-7-enoyl-sn-glycerol 3-phosphate [periplasm] | several | - | WP_040496975.1 or WP_083867505.1 | -
Phosphatidate transport via ABC system (n-C16:0, periplasm) | ATP [cytosol] + H2O [cytosol] + 1,2-dihexadecanoyl-sn-glycerol 3-phosphate [cytosol] -> ADP [cytosol] + H+ [cytosol] + Phosphate [cytosol] + 1,2-dihexadecanoyl-sn-glycerol 3-phosphate [periplasm] | several | - | WP_040496975.1 or WP_083867505.1 | -
Phosphatidate transport via ABC system (n-C16:1, periplasm) | ATP [cytosol] + H2O [cytosol] + 1,2-dihexadec-9-enoyl-sn-glycerol 3-phosphate [cytosol] -> ADP [cytosol] + H+ [cytosol] + Phosphate [cytosol] + 1,2-dihexadec-9-enoyl-sn-glycerol 3-phosphate [periplasm] | several | - | WP_040496975.1 or WP_083867505.1 | -
Phosphatidate transport via ABC system (n-C18:0, periplasm) | ATP [cytosol] + H2O [cytosol] + 1,2-dioctadecanoyl-sn-glycerol 3-phosphate [cytosol] -> ADP [cytosol] + H+ [cytosol] + Phosphate [cytosol] + 1,2-dioctadecanoyl-sn-glycerol 3-phosphate [periplasm] | several | - | WP_040496975.1 or WP_083867505.1 | -
Phosphatidate transport via ABC system (n-C18:1, periplasm) | ATP [cytosol] + H2O [cytosol] + 1,2-dioctadec-11-enoyl-sn-glycerol 3-phosphate [cytosol] -> ADP [cytosol] + H+ [cytosol] + Phosphate [cytosol] + 1,2-dioctadec-11-enoyl-sn-glycerol 3-phosphate [periplasm] | several | - | WP_040496975.1 or WP_083867505.1 | -
Phosphatidylethanolamine transport via ABC system (n-C12:0, periplasm) | ATP [cytosol] + H2O [cytosol] + Phosphatidylethanolamine (didodecanoyl, n-C12:0) [cytosol] -> ADP [cytosol] + H+ [cytosol] + Phosphate [cytosol] + Phosphatidylethanolamine (didodecanoyl, n-C12:0) [periplasm] | several | - | WP_009581812.1 or WP_040496975.1 or WP_083867505.1 | -
Phosphatidylethanolamine transport via ABC system (n-C14:0, periplasm) | ATP [cytosol] + H2O [cytosol] + Phosphatidylethanolamine (ditetradecanoyl, n-C14:0) [cytosol] -> ADP [cytosol] + H+ [cytosol] + Phosphate [cytosol] + Phosphatidylethanolamine (ditetradecanoyl, n-C14:0) [periplasm] | several | - | WP_040496975.1 or WP_083867505.1 | -
Phosphatidylethanolamine transport via ABC system (n-C14:1, periplasm) | ATP [cytosol] + H2O [cytosol] + Phosphatidylethanolamine (ditetradec-7-enoyl, n-C14:1) [cytosol] -> ADP [cytosol] + H+ [cytosol] + Phosphate [cytosol] + Phosphatidylethanolamine (ditetradec-7-enoyl, n-C14:1) [periplasm] | several | - | WP_040496975.1 or WP_083867505.1 | -
Phosphatidylethanolamine transport via ABC system (n-C16:0, periplasm) | ATP [cytosol] + H2O [cytosol] + Phosphatidylethanolamine (dihexadecanoyl, n-C16:0) [cytosol] -> ADP [cytosol] + H+ [cytosol] + Phosphate [cytosol] + Phosphatidylethanolamine (dihexadecanoyl, n-C16:0) [periplasm] | several | - | WP_009581812.1 or WP_040496975.1 or WP_083867505.1 | -
Phosphatidylethanolamine transport via ABC system (n-C16:1, periplasm) | ATP [cytosol] + H2O [cytosol] + Phosphatidylethanolamine (dihexadec-9enoyl, n-C16:1) [cytosol] -> ADP [cytosol] + H+ [cytosol] + Phosphate [cytosol] + Phosphatidylethanolamine (dihexadec-9enoyl, n-C16:1) [periplasm] | several | - | WP_009581812.1 or WP_040496975.1 or WP_083867505.1 | -
Phosphatidylethanolamine transport via ABC system (n-C18:0, periplasm) | ATP [cytosol] + H2O [cytosol] + Phosphatidylethanolamine (dioctadecanoyl, n-C18:0) [cytosol] -> ADP [cytosol] + H+ [cytosol] + Phosphate [cytosol] + Phosphatidylethanolamine (dioctadecanoyl, n-C18:0) [periplasm] | several | - | WP_009581812.1 or WP_040496975.1 or WP_083867505.1 | -
Phosphatidylethanolamine transport via ABC system (n-C18:1, periplasm) | ATP [cytosol] + H2O [cytosol] + Phosphatidylethanolamine (dioctadec-11-enoyl, n-C18:1) [cytosol] -> ADP [cytosol] + H+ [cytosol] + Phosphate [cytosol] + Phosphatidylethanolamine (dioctadec-11-enoyl, n-C18:1) [periplasm] | several | - | WP_009581812.1 or WP_040496975.1 or WP_083867505.1 | -
Phosphatidylglycerol transport via ABC system (n-C12:0, periplasm) | ATP [cytosol] + H2O [cytosol] + Phosphatidylglycerol (didodecanoyl, n-C12:0) [cytosol] -> ADP [cytosol] + H+ [cytosol] + Phosphate [cytosol] + Phosphatidylglycerol (didodecanoyl, n-C12:0) [periplasm] | several | - | WP_040496975.1 or WP_083867505.1 | -
Phosphatidylglycerol transport via ABC system (n-C14:0, periplasm) | ATP [cytosol] + H2O [cytosol] + Phosphatidylglycerol (ditetradecanoyl, n-C14:0) [cytosol] -> ADP [cytosol] + H+ [cytosol] + Phosphate [cytosol] + Phosphatidylglycerol (ditetradecanoyl, n-C14:0) [periplasm] | several | - | WP_040496975.1 or WP_083867505.1 | -
Phosphatidylglycerol transport via ABC system (n-C14:1, periplasm) | ATP [cytosol] + H2O [cytosol] + Phosphatidylglycerol (ditetradec-7-enoyl, n-C14:1) [cytosol] -> ADP [cytosol] + H+ [cytosol] + Phosphate [cytosol] + Phosphatidylglycerol (ditetradec-7-enoyl, n-C14:1) [periplasm] | several | - | WP_040496975.1 or WP_083867505.1 | -
Phosphatidylglycerol transport via ABC system (n-C16:0, periplasm) | ATP [cytosol] + H2O [cytosol] + Phosphatidylglycerol (dihexadecanoyl, n-C16:0) [cytosol] -> ADP [cytosol] + H+ [cytosol] + Phosphate [cytosol] + Phosphatidylglycerol (dihexadecanoyl, n-C16:0) [periplasm] | several | - | WP_040496975.1 or WP_083867505.1 | -
Phosphatidylglycerol transport via ABC system (n-C16:1, periplasm) | ATP [cytosol] + H2O [cytosol] + Phosphatidylglycerol (dihexadec-9-enoyl, n-C16:1) [cytosol] -> ADP [cytosol] + H+ [cytosol] + Phosphate [cytosol] + Phosphatidylglycerol (dihexadec-9-enoyl, n-C16:1) [periplasm] | several | - | WP_040496975.1 or WP_083867505.1 | -
Phosphatidylglycerol transport via ABC system (n-C18:0, periplasm) | ATP [cytosol] + H2O [cytosol] + Phosphatidylglycerol (dioctadecanoyl, n-C18:0) [cytosol] -> ADP [cytosol] + H+ [cytosol] + Phosphate [cytosol] + Phosphatidylglycerol (dioctadecanoyl, n-C18:0) [periplasm] | several | - | WP_040496975.1 or WP_083867505.1 | -
Phosphatidylglycerol transport via ABC system (n-C18:1, periplasm) | ATP [cytosol] + H2O [cytosol] + Phosphatidylglycerol (dioctadec-11-enoyl, n-C18:1) [cytosol] -> ADP [cytosol] + H+ [cytosol] + Phosphate [cytosol] + Phosphatidylglycerol (dioctadec-11-enoyl, n-C18:1) [periplasm] | several | - | WP_040496975.1 or WP_083867505.1 | -
Phosphatidylglycerophosphate transport via ABC system (n-C12:0, periplasm) | ATP [cytosol] + H2O [cytosol] + Phosphatidylglycerophosphate (didodecanoyl, n-C12:0) [cytosol] -> ADP [cytosol] + H+ [cytosol] + Phosphate [cytosol] + Phosphatidylglycerophosphate (didodecanoyl, n-C12:0) [periplasm] | several | - | WP_009581812.1 or WP_040496975.1 or WP_083867505.1 | -
Phosphatidylglycerophosphate transport via ABC system (n-C14:0, periplasm) | ATP [cytosol] + H2O [cytosol] + Phosphatidylglycerophosphate (ditetradecanoyl, n-C14:0) [cytosol] -> ADP [cytosol] + H+ [cytosol] + Phosphate [cytosol] + Phosphatidylglycerophosphate (ditetradecanoyl, n-C14:0) [periplasm] | several | - | WP_040496975.1 or WP_083867505.1 | -
Phosphatidylglycerophosphate transport via ABC system (n-C14:1, periplasm) | ATP [cytosol] + H2O [cytosol] + Phosphatidylglycerophosphate (ditetradec-7-enoyl, n-C14:1) [cytosol] -> ADP [cytosol] + H+ [cytosol] + Phosphate [cytosol] + Phosphatidylglycerophosphate (ditetradec-7-enoyl, n-C14:1) [periplasm] | several | - | WP_040496975.1 or WP_083867505.1 | -
Phosphatidylglycerophosphate transport via ABC system (n-C16:0, periplasm) | ATP [cytosol] + H2O [cytosol] + Phosphatidylglycerophosphate (dihexadecanoyl, n-C16:0) [cytosol] -> ADP [cytosol] + H+ [cytosol] + Phosphate [cytosol] + Phosphatidylglycerophosphate (dihexadecanoyl, n-C16:0) [periplasm] | several | - | WP_009581812.1 or WP_040496975.1 or WP_083867505.1 | -
Phosphatidylglycerophosphate transport via ABC system (n-C16:1, periplasm) | ATP [cytosol] + H2O [cytosol] + Phosphatidylglycerophosphate (dihexadec-9-enoyl, n-C16:1) [cytosol] -> ADP [cytosol] + H+ [cytosol] + Phosphate [cytosol] + Phosphatidylglycerophosphate (dihexadec-9-enoyl, n-C16:1) [periplasm] | several | - | WP_009581812.1 or WP_040496975.1 or WP_083867505.1 | -
Phosphatidylglycerophosphate transport via ABC system (n-C18:0, periplasm) | ATP [cytosol] + H2O [cytosol] + Phosphatidylglycerophosphate (dioctadecanoyl, n-C18:0) [cytosol] -> ADP [cytosol] + H+ [cytosol] + Phosphate [cytosol] + Phosphatidylglycerophosphate (dioctadecanoyl, n-C18:0) [periplasm] | several | - | WP_009581812.1 or WP_040496975.1 or WP_083867505.1 | -
Phosphatidylglycerophosphate transport via ABC system (n-C18:1, periplasm) | ATP [cytosol] + H2O [cytosol] + Phosphatidylglycerophosphate (dioctadec-11-enoyl, n-C18:1) [cytosol] -> ADP [cytosol] + H+ [cytosol] + Phosphate [cytosol] + Phosphatidylglycerophosphate (dioctadec-11-enoyl, n-C18:1) [periplasm] | several | - | WP_009581812.1 or WP_040496975.1 or WP_083867505.1 | -
Phosphate transport in via three Na+ symporter (periplasm) | 3 Sodium [periplasm] + Phosphate [periplasm] -> 3 Sodium [cytosol] + Phosphate [cytosol] | several | - | WP_009581230.1 | -
Inorganic diphosphatase (one proton translocation) (periplasm) | H2O [cytosol] + Diphosphate [cytosol] -> 2 Phosphate [cytosol] + H+ [periplasm] | several | 3.6.1.1 | WP_009583737.1 | -
H+/Propionate symporter (periplasm) | H+ [periplasm] + Propionate (n-C3:0) [periplasm] -> H+ [cytosol] + Propionate (n-C3:0) [cytosol] | several | - | - | -
Putrescine transport via ABC system (periplasm) | ATP [cytosol] + H2O [cytosol] + Putrescine [periplasm] -> ADP [cytosol] + H+ [cytosol] + Phosphate [cytosol] + Putrescine [cytosol] | several | 3.6.3.31 | WP_009578020.1 | -
Salmochelin S4 transport via ABC system periplasm | ATP [cytosol] + H2O [cytosol] + Salmochelin-S4 [cytosol] -> ADP [cytosol] + H+ [cytosol] + Phosphate [cytosol] + Salmochelin-S4 [periplasm] | several | - | WP_009577771.1 | -
D-xylose transport in via proton symport (periplasm) | H+ [periplasm] + D-Xylose [periplasm] -> H+ [cytosol] + D-Xylose [cytosol] | several | - | WP_009580928.1 | -
Zinc transport out via antiport (periplasm) | Zinc [cytosol] + H+ [periplasm] + Potassium [periplasm] -> H+ [cytosol] + Potassium [cytosol] + Zinc [periplasm] | several | - | WP_009578277.1 and WP_009578279.1 and WP_009578281.1 and WP_009581118.1 | -
Arsenate reversible transport via symport (periplasm) | H+ [periplasm] + Arsenate [periplasm] <-> Arsenate [cytosol] + H+ [cytosol] | several | - | - | -
Arsenate transporter via sodium antiport (periplasm) | Arsenate [cytosol] + Sodium [periplasm] -> Sodium [cytosol] + Arsenate [periplasm] | several | - | WP_009577946.1 | -
Chromate transport via ABC system (periplasm) | ATP [cytosol] + H2O [cytosol] + Chromate [periplasm] -> ADP [cytosol] + H+ [cytosol] + Phosphate [cytosol] + Chromate [cytosol] | several | - | - | -
Chromate transport out via proton antiport (cytoplasm to periplasm) | H+ [periplasm] + Chromate [cytosol] -> H+ [cytosol] + Chromate [periplasm] | several | - | WP_009577949.1 and WP_009581887.1 | -
Iron (II) transport via ABC system (GTP) (periplasm) | GTP [cytosol] + H2O [cytosol] + Fe2+ [periplasm] -> Fe2+ [cytosol] + GDP [cytosol] + H+ [cytosol] + Phosphate [cytosol] | several | - | WP_009583698.1 | -
Iron(II) transport out via antiport (periplasm) | Fe2+ [cytosol] + H+ [periplasm] + Potassium [periplasm] -> H+ [cytosol] + Potassium [cytosol] + Fe2+ [periplasm] | several | - | WP_009578277.1 and WP_009578279.1 and WP_009578281.1 and WP_009581118.1 | -

Genes: WP_009577946.1, WP_009579392.1, WP_009578277.1, WP_009578279.1, WP_009578281.1, WP_009581118.1, WP_009577949.1, WP_009581887.1, WP_009582821.1, WP_009577581.1, WP_009583698.1, WP_009577771.1, WP_009578012.1, WP_009577876.1, WP_040496975.1, WP_083867505.1, WP_009581035.1, WP_009579668.1, WP_009581812.1, WP_009581230.1, WP_009583737.1, WP_009578020.1, WP_009580928.1

Subsystem: Transport, Inner Membrane